glycine cleavage

Organism: Eucalyptus grandis
Source: EgrandisCyc enzyme list, placed on PMN pathways by enzyme name (computationally predicted pathway/genome database)

Reaction steps:
1. glycine + a [glycine-cleavage complex H protein] N6-[(R)-lipoyl]-L-lysine + H+ <=> a [glycine-cleavage complex H protein] N6-aminomethyldihydrolipoyl-L-lysine + CO2 (EC 1.4.4.2; GCVP-RXN)
   enzyme: glycine decarboxylase, encoded by Eucgr.D00982, Eucgr.E04249, Eucgr.C00646, Eucgr.C03047
   follows step 3
2. a [glycine-cleavage complex H protein] N6-aminomethyldihydrolipoyl-L-lysine + a tetrahydrofolate <=> a [glycine-cleavage complex H protein] N6-dihydrolipoyl-L-lysine + a 5,10-methylenetetrahydrofolate + ammonium (EC 2.1.2.10; GCVT-RXN)
   enzyme: aminomethyltransferase, encoded by Eucgr.L02773, Eucgr.G00568, Eucgr.E03909, Eucgr.D00982, Eucgr.E04249
3. a [glycine-cleavage complex H protein] N6-dihydrolipoyl-L-lysine + NAD+ <=> a [glycine-cleavage complex H protein] N6-[(R)-lipoyl]-L-lysine + NADH + H+ (EC 1.8.1.4; RXN-8629)
   enzyme: H-Gcv-protein-(dihydrolipoyl)lysine:NAD+ oxidoreductase, encoded by Eucgr.D00982, Eucgr.E04249

Genes (7): Eucgr.D00982, Eucgr.E04249, Eucgr.C00646, Eucgr.C03047, Eucgr.L02773, Eucgr.G00568, Eucgr.E03909

Identifier: GLYCLEAV-PWY
Synonyms: glycine cleavage system; glycine decarboxylase complex; gcv system; glycine cleavage complex
Pathway class: Glycine Degradation
Evidence in the reference record: experimental

Summary (from the reference record of this pathway):
General Background 2-oxo acid dehydrogenase complexes convert 2-oxo acids to the corresponding acyl-CoA derivatives and produce NADH and CO2 in an irreversible reaction. Five members of this family are known at present, including the pyruvate dehydrogenase complex (PDHC), the 2-oxoglutarate dehydrogenase complex (OGDHC), the branched-chain α-keto acid dehydrogenase complex (BCDHC), the glycine cleavage complex (GDHC - this pathway), and the acetoin dehydrogenase complex (ADHC). They all function at strategic points in (usually aerobic) catabolic pathways and are subject to stringent control [PMID 9655933]. With the exception of GDHC, the 2-oxo acid dehydrogenase complexes share a common structure. They consist of three main components, namely a 2-oxo acid dehydrogenase (E1), a dihydrolipoamide acyltransferase (E2), and dihydrolipoamide dehydrogenase (E3). In Gram-positive bacteria and mitochondria, the E1 component is a heterodimer composed of two subunits, while in Gram-negative bacteria it is made of a single type of subunit. In all cases described so far, many copies of each subunit assemble to form the full complex. For example, the Escherichia coli K-12 pyruvate dehydrogenase comprises 24, 24, and 12 units of the E1, E2, and E3 components, respectively. The core of the complex is made of either 24 (Gram-negative bacteria) or 60 (mitochondria) E2 units, which contain the lipoyl active site in the form of lipoyllysine, as well as binding sites for the other two subunits. E1, which contains a thiamine diphosphate cofactor, catalyzes the binding of the 2-oxo acid to the lipoyl group of E2, which then transfers an acyl group (the nature of the acyl group depends on the particular enzyme) to coenzyme A, forming an acyl-CoA. During this transfer, the lipoyl group is reduced to dihydrolipoyl. E3 then transfers the protons to NAD, forming NADH and restoring the dihydrolipoyllysine group back to lipoyllysine. Cryoelectron microscopy of PDHC from Geobacillus stearothermophilus [PMID 12411477] and ox kidney [PMID 11752427] has revealed that the E2 inner core is surrounded by an outer shell of E1 and E3 components, with the lipoyl domains confined to the annular space between them where they must make successive journeys between the three types of active sites (E1-E3), which are physically far apart [PMID 12795594]. About This Pathway In eukaryotes the mitochondrial glycine cleavage complex (glycine decarboxylase complex) is a loosely-associated multienzyme complex that catalyzes the oxidative cleavage of glycine to carbon dioxide, ammonia, and a methylene group, in a multistep reaction (in [PMID 15791207]). The methylene group, carried by 5,10-methylenetetrahydropteroyl mono-L-glutamate, enters cellular one-carbon metabolism. In mammals, it is the primary pathway for glycine catabolism [PMID 6402507]. The glycine cleavage complex is composed of four different proteins: the P-protein (EC 1.4.4.2, glycine dehydrogenase (aminomethyl-transferring)); the T-protein (EC 2.1.2.10, aminomethyltransferase); the L-protein (EC 1.8.1.4, dihydrolipoyl dehydrogenase); and the H-protein (lipoyl-carrier protein, a non-enzyme that contains a lipoyl group that interacts successively with the three other components of the complex during the enzymatic reactions. The L-protein (also known as the E3 component) also participates in the pyruvate decarboxylation to acetyl CoA, the 2-oxoglutarate decarboxylation to succinyl-CoA, and the 2-oxoisovalerate decarboxylation to isobutanoyl-CoA multienzyme systems. In plants, this complex is known as the glycine decarboxylase complex and functions in photorespiration. Its components from the mitochondria of Pisum sativum (pea) leaf have been extensively studied [PMID 3080433] and reviewed in [PMID 11286922]. In vertebrates, the components of the glycine cleavage complex from Gallus gallus (chicken) have been well studied [PMID 1993704, 1526969, 1993703]. The glycine cleavage complex is also present in bacteria as shown here for the Escherichia coli glycine cleavage system [PMID 11495998]. In addition, components of the glycine cleavage complex have been characterized in archaea including the T-protein from Pyrococcus horikoshii [PMID 15272174] and the L-protein from halophilic archaebacteria [PMID 6426463, 8655478] (although the role of the L-protein in glycine metabolism in halophiles is unclear [PMID 8655478]). In yeast, studies have been done on the regulation of genes encoding components of the glycine cleavage complex [PMID 12702322]. In humans, non-ketotic hyperglycinemia results from deficiency-causing mutations in the genes encoding P-protein, or T-protein. This autosomal recessively inherited disorder results in accumulation of large amounts of glycine in body fluids such as plasma and cerebrospinal fluid, causing severe neurological symptoms [PMID 16450403] and in [PMID 16051266]. Mutations in gene DLD that encodes L-protein can result in lipoamide dehydrogenase deficiency, a disease with multiple physiological symptoms and significant morbidity [PMID 9934985]. Crystal structures of the components of the glycine cleavage complex have been determined from plant, animal, and bacterial sources. References include: P-protein [PMID 15791207], T-protein [PMID 15272174, 16051266], L-protein [PMID 10806386], and H-protein [PMID 10806386]. The reactions of the glycine cleavage complex are reversible, and also provide a route for glycine biosynthesis (see MetaCyc pathway glycine biosynthesis II).
